# Multi-process regulation > phosphatidylinositol and inositol phosphate system

Organism: Lupinus albus
Source: MapMan bin assignment (PLAZA 5.0)

Multi-process regulation > phosphatidylinositol and inositol phosphate system > biosynthesis (82):
- Lalb_Chr01g0001921
- Lalb_Chr01g0007311
- Lalb_Chr01g0018581
- Lalb_Chr02g0144861
- Lalb_Chr02g0156581
- Lalb_Chr02g0159481
- Lalb_Chr03g0025191
- Lalb_Chr03g0032041
- Lalb_Chr03g0033871
- Lalb_Chr04g0253311
- Lalb_Chr04g0253911
- Lalb_Chr04g0254431
- Lalb_Chr04g0255391
- Lalb_Chr04g0258361
- Lalb_Chr04g0258641
- Lalb_Chr04g0261521
- Lalb_Chr04g0264101
- Lalb_Chr05g0211491
- Lalb_Chr05g0216791
- Lalb_Chr05g0224051
- Lalb_Chr05g0228801
- Lalb_Chr06g0161901
- Lalb_Chr06g0175521
- Lalb_Chr07g0181441
- Lalb_Chr07g0182771
- Lalb_Chr07g0184071
- Lalb_Chr07g0185741
- Lalb_Chr08g0231181
- Lalb_Chr08g0236541
- Lalb_Chr08g0237801
- Lalb_Chr08g0238391
- Lalb_Chr08g0240271
- Lalb_Chr08g0241651
- Lalb_Chr08g0242821
- Lalb_Chr08g0246561
- Lalb_Chr09g0320611
- Lalb_Chr09g0326321
- Lalb_Chr09g0328501
- Lalb_Chr09g0330901
- Lalb_Chr09g0334711
- Lalb_Chr10g0095721
- Lalb_Chr10g0095731
- Lalb_Chr10g0099251
- Lalb_Chr10g0100571
- Lalb_Chr11g0064661
- Lalb_Chr11g0065731
- Lalb_Chr11g0068821
- Lalb_Chr11g0075281
- Lalb_Chr12g0203161
- Lalb_Chr12g0204451
- Lalb_Chr13g0295721
- Lalb_Chr13g0296821
- Lalb_Chr14g0365461
- Lalb_Chr15g0076291
- Lalb_Chr15g0076721
- Lalb_Chr15g0077341
- Lalb_Chr15g0084751
- Lalb_Chr16g0376901
- Lalb_Chr16g0384931
- Lalb_Chr16g0387531
- Lalb_Chr16g0390681
- Lalb_Chr17g0342711
- Lalb_Chr17g0343261
- Lalb_Chr17g0343971
- Lalb_Chr18g0044471
- Lalb_Chr18g0044891
- Lalb_Chr18g0045771
- Lalb_Chr18g0053291
- Lalb_Chr19g0131951
- Lalb_Chr19g0133101
- Lalb_Chr19g0139051
- Lalb_Chr21g0305671
- Lalb_Chr21g0307961
- Lalb_Chr21g0315111
- Lalb_Chr21g0316701
- Lalb_Chr21g0318991
- Lalb_Chr22g0354631
- Lalb_Chr22g0357401
- Lalb_Chr23g0265471
- Lalb_Chr23g0266531
- Lalb_Chr24g0400341
- Lalb_Chr25g0288871

Multi-process regulation > phosphatidylinositol and inositol phosphate system > degradation (57):
- Lalb_Chr16g0377231
- Lalb_Chr07g0188391
- Lalb_Chr16g0384381
- Lalb_Chr17g0337091
- Lalb_Chr01g0023001
- Lalb_Chr10g0094841
- Lalb_Chr04g0258561
- Lalb_Chr06g0160691
- Lalb_Chr11g0074981
- Lalb_Chr01g0023011
- Lalb_Chr17g0345101
- Lalb_Chr17g0345111
- Lalb_Chr04g0250611
- Lalb_Chr09g0323921
- Lalb_Chr07g0185071
- Lalb_Chr06g0161771
- Lalb_Chr12g0203701
- Lalb_Chr03g0032451
- Lalb_Chr07g0181421
- Lalb_Chr06g0165521
- Lalb_Chr10g0105141
- Lalb_Chr16g0378681
- Lalb_Chr12g0200351
- Lalb_Chr01g0000111
- Lalb_Chr09g0334331
- Lalb_Chr17g0343351
- Lalb_Chr02g0151281
- Lalb_Chr16g0376471
- Lalb_Chr17g0346771
- Lalb_Chr11g0072281
- Lalb_Chr02g0149511
- Lalb_Chr17g0346781
- Lalb_Chr02g0142611
- Lalb_Chr08g0231701
- Lalb_Chr20g0119321
- Lalb_Chr10g0101211
- Lalb_Chr04g0258551
- Lalb_Chr19g0132671
- Lalb_Chr05g0211131
- Lalb_Chr03g0043191
- Lalb_Chr20g0113211
- Lalb_Chr14g0369001
- Lalb_Chr05g0220641
- Lalb_Chr09g0334321
- Lalb_Chr09g0320011
- Lalb_Chr07g0187871
- Lalb_Chr21g0313171
- Lalb_Chr18g0044911
- Lalb_Chr04g0250601
- Lalb_Chr05g0211871
- Lalb_Chr01g0019211
- Lalb_Chr16g0392641
- Lalb_Chr21g0308431
- Lalb_Chr03g0035621
- Lalb_Chr04g0261161
- Lalb_Chr06g0162861
- Lalb_Chr01g0009841

Identifier: 27.5
Parent bin: Multi-process regulation
Child terms with annotated genes: Multi-process regulation > phosphatidylinositol and inositol phosphate system > biosynthesis (82); Multi-process regulation > phosphatidylinositol and inositol phosphate system > degradation (57)
